Membrane Lipid Metabolism in Enterococcus malodoratus ATCC 43197
Subsystem of EMBL GEMs Enterococcus malodoratus ATCC 43197, a genome-scale metabolic model of Enterococcus malodoratus ATCC 43197. It holds 7 reactions and 9 genes.
The model file names no subsystems; reactions are grouped by the subsystem or pathway that their identifiers have in BiGG, VMH, KEGG or MetaCyc, so a group may be only a fragment of its pathway.

1. Acetyl-CoA C-acetyltransferase (ACACT1r), EC 2.3.1.9
   2 Acetyl-CoA <-> Acetoacetyl-CoA + CoA  (cytosol)
   Genes: WP_010739789.1

2. Acetyl-CoA C-acyltransferase (butanoyl-CoA) (r) (ACACT2r), EC 2.3.1.9
   Acetyl-CoA + Butanoyl-CoA <-> 3-Oxohexanoyl-CoA + CoA  (cytosol)
   Genes: WP_010739789.1

3. Acetyl-CoA carboxylase (ACCOAC), EC 6.4.1.2
   Acetyl-CoA + ATP + Bicarbonate -> ADP + H+ + Malonyl-CoA + Phosphate  (cytosol)
   Genes: WP_010740391.1 and WP_010740392.1 and WP_010740393.1 and WP_010740395.1

4. Malonyl-CoA-ACP transacylase (MCOATA), EC 2.3.1.86
   Acyl carrier protein + Malonyl-CoA <-> CoA + Malonyl-[acyl-carrier protein]  (cytosol)
   Genes: WP_010740398.1 and acpP [WP_034708719_1]

5. Beta-ketoacyl-ACP synthase (KAS14), EC 2.3.1.86
   Acetyl-ACP + H+ + Malonyl-[acyl-carrier protein] -> Acyl carrier protein + Acetoacetyl-ACP + CO2  (cytosol)
   Genes: fabF [WP_010740396_1]

6. Acetyl-CoA ACP transacylase (ACOATA), EC 2.3.1.86
   Acyl carrier protein + Acetyl-CoA <-> Acetyl-ACP + CoA  (cytosol)
   Genes: PGP85_RS13840 [WP_010740400_1] or (PGP85_RS13840 [WP_010740400_1] and acpP [WP_034708719_1])

7. Beta-ketoacyl-ACP synthase (2) (KAS15), EC 2.3.1.180
   Acetyl-CoA + H+ + Malonyl-[acyl-carrier protein] -> Acetoacetyl-ACP + CO2 + CoA  (cytosol)
   Genes: PGP85_RS13840 [WP_010740400_1]